EMBL GEMs Mycobacterium alsense DSM 45230: Transport, Outer Membrane
Organism: Mycobacterium alsense DSM 45230
11 reactions and 2 genes.
The model file names no subsystems; reactions are grouped by the subsystem or pathway that their identifiers have in BiGG, VMH, KEGG or MetaCyc, so a group may be only a fragment of its pathway.

1. 4-Hydroxybenzoate transport (extracellular) (4HBZtex)
   4-Hydroxybenzoate [extracellular space] <-> 4-Hydroxybenzoate [periplasm]
   Genes: WP_083139544.1

2. Benzoate transport via diffusion (extracellular to periplasm) (BZtex)
   Benzoate [extracellular space] <-> Benzoate [periplasm]
   Genes: WP_083139544.1

3. Fatty acid (dodecanoate) transport via facilitated irreversible diffusion (extracellular to periplasm) (DDCAtexi)
   Dodecanoate (n-C12:0) [extracellular space] -> Dodecanoate (n-C12:0) [periplasm]

4. Guanine transport via diffusion (extracellular to periplasm) (GUAtex)
   Guanine [extracellular space] <-> Guanine [periplasm]
   Genes: WP_083139544.1

5. Hexadecenoate transport via facilitated irreversible diffusion (extracellular to periplasm) (HDCEAtexi)
   Hexadecenoate (n-C16:1) [extracellular space] -> Hexadecenoate (n-C16:1) [periplasm]

6. 4-hydroxyphenylacetate transport via diffusion (extracellular to periplasm) (HPAtex)
   4-Hydroxyphenylacetate [extracellular space] <-> 4-Hydroxyphenylacetate [periplasm]
   Genes: WP_083141041.1

7. Oxalate:Formate antiporter (extracellular to periplasm) (OXFOtex)
   Oxalate [extracellular space] <-> Oxalate [periplasm]
   Genes: WP_083139544.1

8. Protoheme transport irreversible out via diffusion (periplasm to extracellular) (PHEMEtiex)
   Protoheme [periplasm] -> Protoheme [extracellular space]

9. Toluene  outer membrane porin transport (TOLtex)
   Toluene [extracellular space] <-> Toluene [periplasm]
   Genes: WP_083139544.1

10. Tetradecanoate transport via facilitated irreversible diffusion (extracellular to periplasm) (TTDCAtexi)
   Tetradecanoate (n-C14:0) [extracellular space] -> Tetradecanoate (n-C14:0) [periplasm]

11. Vanillate transport via diffusion  extracellular to periplasm (VANLTtex)
   Vanillate [extracellular space] <-> Vanillate [periplasm]

Genes: WP_083139544.1, WP_083141041.1